guanosine deoxyribonucleotides de novo biosynthesis II in Corynebacterium pseudopelargi
Subsystem of Corynebacterium-Pseudopelargi (paromita98/RECONSTRUCTION-OF-GENOME-SCALE-METABOLIC-MODEL), a genome-scale metabolic model of Corynebacterium pseudopelargi. It holds 17 reactions and 3 genes.

1. ATP:2'-deoxy-5-hydroxymethylcytidine-5'-diphosphate phosphotransferase, EC 2.7.4.6
   ATP + 2'-Deoxy-5-hydroxymethylcytidine-5'-diphosphate <=> ADP + 2'-Deoxy-5-hydroxymethylcytidine-5'-triphosphate  (cytosol)
   Genes: NZ_CP033898_1_560600_561004
   KEGG R00139; MetaNetX MNXR106405

2. ATP:UDP phosphotransferase, EC 2.7.4.6
   ATP + UDP <=> ADP + UTP  (cytosol)
   Genes: NZ_CP033898_1_560600_561004
   KEGG R00156; MetaNetX MNXR101935

3. ATP:GDP phosphotransferase, EC 2.7.4.6
   ATP + GDP <=> ADP + GTP  (cytosol)
   Genes: NZ_CP033898_1_560600_561004
   KEGG R00330; MetaNetX MNXR96119

4. ATP:nucleoside-diphosphate phosphotransferase, EC 2.7.4.6
   ATP + NDP <=> ADP + NTP  (cytosol)
   Genes: NZ_CP033898_1_560600_561004
   KEGG R00331; MetaNetX MNXR106478

5. ATP:CDP phosphotransferase, EC 2.7.4.6
   ATP + CDP <=> ADP + CTP  (cytosol)
   Genes: NZ_CP033898_1_560600_561004
   KEGG R00570; MetaNetX MNXR101936

6. ATP:IDP phosphotransferase, EC 2.7.4.6
   ATP + IDP <=> ADP + ITP  (cytosol)
   Genes: NZ_CP033898_1_560600_561004
   KEGG R00722; MetaNetX MNXR101941

7. ATP:dTDP phosphotransferase, EC 2.7.4.6
   ATP + dTDP <=> ADP + TTP  (cytosol)
   Genes: NZ_CP033898_1_560600_561004
   KEGG R02093; MetaNetX MNXR101937

8. ATP:dIDP phosphotransferase, EC 2.7.4.6
   ATP + dIDP <=> ADP + dITP  (cytosol)
   Genes: NZ_CP033898_1_560600_561004
   KEGG R03530; MetaNetX MNXR101934

9. ATP:dADP phosphotransferase, EC 2.7.4.6
   ATP + dADP <=> ADP + dATP  (cytosol)
   Genes: NZ_CP033898_1_560600_561004
   KEGG R01137; MetaNetX MNXR101940

10. ATP:dGDP phosphotransferase, EC 2.7.4.6
   ATP + dGDP <=> ADP + dGTP  (cytosol)
   Genes: NZ_CP033898_1_560600_561004
   KEGG R01857; MetaNetX MNXR96118

11. ATP:dCDP phosphotransferase, EC 2.7.4.6
   ATP + dCDP <=> ADP + dCTP  (cytosol)
   Genes: NZ_CP033898_1_560600_561004
   KEGG R02326; MetaNetX MNXR101939

12. ATP:dUDP phosphotransferase, EC 2.7.4.6
   ATP + dUDP <=> ADP + dUTP  (cytosol)
   Genes: NZ_CP033898_1_560600_561004
   KEGG R02331; MetaNetX MNXR101938

13. 2'-Deoxyadenosine 5'-diphosphate:oxidized-thioredoxin 2'-oxidoreductase, EC 1.17.4.1
   ADP + trdrd => H2O + dADP + trdox  (cytosol)
   Genes: NZ_CP033898_1_481084_483228 and NZ_CP033898_1_484239_485180
   KEGG R02017; MetaNetX MNXR104060

14. 2'-Deoxyribonucleoside diphosphate:oxidized-thioredoxin 2'-oxidoreductase, EC 1.17.4.1
   H2O + trdox + 2'-Deoxyribonucleoside diphosphate <=> trdrd + Ribonucleoside diphosphate  (cytosol)
   Genes: NZ_CP033898_1_481084_483228 and NZ_CP033898_1_484239_485180
   KEGG R04294; MetaNetX MNXR108790

15. 2'-Deoxyguanosine 5'-diphosphate:oxidized-thioredoxin 2'-oxidoreductase, EC 1.17.4.1
   GDP + trdrd => H2O + dGDP + trdox  (cytosol)
   Genes: NZ_CP033898_1_481084_483228 and NZ_CP033898_1_484239_485180
   KEGG R02019; MetaNetX MNXR104062

16. 2'-Deoxyuridine 5'-diphosphate:oxidized-thioredoxin 2'-oxidoreductase, EC 1.17.4.1
   UDP + trdrd => H2O + dUDP + trdox  (cytosol)
   Genes: NZ_CP033898_1_481084_483228 and NZ_CP033898_1_484239_485180
   KEGG R02018; MetaNetX MNXR104066

17. 2'-Deoxycytidine diphosphate:oxidized-thioredoxin 2'-oxidoreductase, EC 1.17.4.1
   CDP + trdrd => H2O + dCDP + trdox  (cytosol)
   Genes: NZ_CP033898_1_481084_483228 and NZ_CP033898_1_484239_485180
   KEGG R02024; MetaNetX MNXR104064